Vesicle trafficking > endocytic trafficking > ESCRT-mediated sorting > ESCRT-III complex > associated component VPS60
Solanum lycopersicum, MapMan bin assignment (PLAZA 5.0)

Identifier: 22.4.1.3.6
Parent bin: Vesicle trafficking > endocytic trafficking > ESCRT-mediated sorting > ESCRT-III complex

Genes assigned to this bin (2):
- LOC101248200 (vacuolar protein sorting-associated protein 60.2)
- LOC101259697 (vacuolar protein sorting-associated protein 60.1)
